Glycolysis in Panacibacter ginsenosidivorans Gsoil1550

Genome GCF_007971225.1 (Bacteroidota); 12 of 18 orthologous groups present.

- Pgi, Glucose-6-phosphate isomerase (COG0166; EC 5.3.1.9): FRZ67_RS05090 (WP_147188505.1, 552 aa)
  alpha-D-glucose 6-phosphate = beta-D-fructose 6-phosphate
- OxdD, Oxalate decarboxylase/archaeal phosphoglucose isomerase (COG2140; EC 5.3.1.9): FRZ67_RS10900 (WP_147189585.1, 192 aa)
  alpha-D-glucose 6-phosphate = beta-D-fructose 6-phosphate
- PfkA, 6-phosphofructokinase, ATP- or PPi-dependent (COG0205; EC 2.7.1.11;EC 2.7.1.90): FRZ67_RS05135 (WP_147188514.1, 327 aa)
  beta-D-fructose 6-phosphate + ATP = beta-D-fructose 1,6-bisphosphate + ADP + H(+); beta-D-fructose 6-phosphate + diphosphate = beta-D-fructose 1,6-bisphosphate + phosphate + H(+)
- RbsK, 6-phosphofructokinase, ribokinase family (COG0524; EC 2.7.1.11): FRZ67_RS00760 (WP_147187702.1, 368 aa), FRZ67_RS04830 (WP_147188456.1, 316 aa), FRZ67_RS08175 (WP_147189078.1, 344 aa), FRZ67_RS12925 (WP_147189965.1, 317 aa), FRZ67_RS16330 (WP_147191181.1, 307 aa)
  beta-D-fructose 6-phosphate + ATP = beta-D-fructose 1,6-bisphosphate + ADP + H(+)
- Fba, Fructose bisphosphate aldolase, class II (COG0191; EC 4.1.2.13): FRZ67_RS20510 (WP_147192444.1, 357 aa)
  beta-D-fructose 1,6-bisphosphate = D-glyceraldehyde 3-phosphate + dihydroxyacetone phosphate
- FbaB, Fructose bisphosphate aldolase, class IA (COG1830; EC 4.1.2.13): FRZ67_RS15965 (WP_147191039.1, 357 aa)
  beta-D-fructose 1,6-bisphosphate = D-glyceraldehyde 3-phosphate + dihydroxyacetone phosphate
- TpiA, Triosephosphate isomerase (COG0149; EC 5.3.1.1): FRZ67_RS00350 (WP_147187625.1, 253 aa)
  D-glyceraldehyde 3-phosphate = dihydroxyacetone phosphate
- GapA, Glyceraldehyde-3-phosphate dehydrogenase (COG0057; EC 1.2.1.12): FRZ67_RS18010 (WP_147191843.1, 329 aa), FRZ67_RS21735 (WP_147192668.1, 337 aa)
  D-glyceraldehyde 3-phosphate + phosphate + NAD(+) = (2R)-3-phospho-glyceroyl phosphate + NADH + H(+)
- Pgk, 3-phosphoglycerate kinase (COG0126; EC 2.7.2.3): FRZ67_RS21730 (WP_147192667.1, 399 aa)
  (2R)-3-phosphoglycerate + ATP = (2R)-3-phospho-glyceroyl phosphate + ADP
- GpmI, Phosphoglycerate mutase, BPG-independent (COG0696; EC 5.4.2.12): FRZ67_RS12865 (WP_147189954.1, 508 aa)
  (2R)-2-phosphoglycerate = (2R)-3-phosphoglycerate
- Eno, Enolase (COG0148; EC 4.2.1.11): FRZ67_RS09965 (WP_147189406.1, 427 aa)
  (2R)-2-phosphoglycerate = phosphoenolpyruvate + H2O
- PykF, Pyruvate kinase (COG0469; EC 2.7.1.40): FRZ67_RS05140 (WP_147188515.1, 497 aa)
  pyruvate + ATP = phosphoenolpyruvate + ADP + H(+)
Not found in this genome: Glk (COG0837), Hxk (COG5026), Pfk2 (COG4809), Fba1 (COG3588), GpmA (COG0588), ApgM (COG3635)
